Organism: Desulfocucumis palustris. Proteins placed by automatic annotation (unreviewed entries).

Member: tRNA-guanosine(34) preQ1 transglycosylase (EC 2.4.2.29). Genes: tgt (DCCM_4447, A0A2L2XH69)
  7-aminomethyl-7-carbaguanine + guanosine(34) in tRNA = 7-aminomethyl-7-carbaguanosine(34) in tRNA + guanine [RHEA:24104]
Member: S-adenosylmethionine:tRNA ribosyltransferase-isomerase (EC 2.4.99.17). Genes: queA (DCCM_4448, A0A2L2XGK3)
  7-aminomethyl-7-carbaguanosine(34) in tRNA + S-adenosyl-L-methionine = epoxyqueuosine(34) in tRNA + adenine + L-methionine + 2 H(+) [RHEA:32155]
Member: epoxyqueuosine reductase (EC 1.17.99.6). Genes: queH (DCCM_4451, A0A2L2XGG5)
  epoxyqueuosine(34) in tRNA + AH2 = queuosine(34) in tRNA + A + H2O [RHEA:32159]

Pathway: tRNA-queuosine biosynthesis (trna modification) in Desulfocucumis palustris.
